Flavobacterium_sp_S1_bc01_testmultiplegenomes (TheMEMOLab/SalmonMicrobialGenomeAtlas_SMGA): D-Glutamine and D-glutamate metabolism
Organism: Flavobacterium sp. S1
3 reactions and 3 genes.
The model file names no subsystems; reactions are grouped by the subsystem or pathway that their identifiers have in BiGG, VMH, KEGG or MetaCyc, so a group may be only a fragment of its pathway.

- L-Glutamate <-> D-Glutamate in the cytosol. glutamate racemase (EC 5.1.1.3), encoded by Flavobacterium_sp._S1_bc01__testmultiplegenomes.RAST.CDS.1969.
- ATP + D-Glutamate + UDP-N-acetylmuramoyl-L-alanine -> H+ + ADP + Phosphate + UDP-N-acetylmuramoyl-L-alanyl-D-glutamate in the cytosol. UDP N acetylmuramoyl L alanine D glutamate ligaseADP forming (EC 6.3.2.9), encoded by Flavobacterium_sp._S1_bc01__testmultiplegenomes.RAST.CDS.2092.
- ATP + L-Alanine + UDP-N-acetylmuramate -> H+ + ADP + Phosphate + UDP-N-acetylmuramoyl-L-alanine in the cytosol. UDP N acetylmuramate L alanine ligase ADP forming (EC 6.3.2.8), encoded by Flavobacterium_sp._S1_bc01__testmultiplegenomes.RAST.CDS.2095.

Genes: Flavobacterium_sp._S1_bc01__testmultiplegenomes.RAST.CDS.1969, Flavobacterium_sp._S1_bc01__testmultiplegenomes.RAST.CDS.2092, Flavobacterium_sp._S1_bc01__testmultiplegenomes.RAST.CDS.2095